One subsystem of AGORA2 Phascolarctobacterium succinatutens YIT 12067, a genome-scale metabolic model of Phascolarctobacterium succinatutens YIT 12067, version 2.01: 13 reactions and 12 genes.
Reactions are grouped by the subsystem they have in other AGORA2 strains.

1. L-2-amino-3-oxobutanoate decarboxylation (spontaneous), EC 1.1.1.381
   L-2-amino-3-oxobutanoic acid + H+ => ammonioacetone + CO2  (cytoplasm)
   MetaNetX MNXR68366

2. aminopropanol dehydrogenase, EC 1.1.1.75
   ammonioacetone + H+ + NADH => 1-Aminopropan-2-ol + NAD+  (cytoplasm)

3. aspartate kinase, irreversible
   L-aspartate + ATP => 4-Phospho-L-aspartate + ADP  (cytoplasm)
   Genes: 626939.3.579.peg

4. aspartate-semialdehyde dehydrogenase, EC 1.2.1.11
   L-Aspartate 4-semialdehyde + NADP+ + phosphate <=> 4-Phospho-L-aspartate + H+ + NADPH  (cytoplasm)
   Genes: 626939.3.580_2.peg
   MetaNetX MNXR832

5. Glycine Hydroxymethyltransferase, Reversible, EC 2.1.2.1
   L-serine + 5,6,7,8-Tetrahydrofolate <=> Glycine + H2O + 5,10-Methylenetetrahydrofolate  (cytoplasm)
   Genes: 626939.3.1570.peg
   Rhea 15484; KEGG R00945; MetaNetX MNXR100142

6. Threonine Aldolase, EC 4.1.2.5
   L-threonine <=> Acetaldehyde + Glycine  (cytoplasm)
   Genes: 626939.3.1557.peg
   MetaNetX MNXR5055

7. homoserine dehydrogenase (NADH), EC 1.1.1.3
   L-homoserine + NAD+ <=> L-Aspartate 4-semialdehyde + H+ + NADH  (cytoplasm)
   Genes: 626939.3.639.peg
   MetaNetX MNXR3044

8. homoserine dehydrogenase (NADPH), EC 1.1.1.3
   L-homoserine + NADP+ <=> L-Aspartate 4-semialdehyde + H+ + NADPH  (cytoplasm)
   Genes: 626939.3.639.peg
   MetaNetX MNXR3045

9. homoserine kinase, EC 2.7.1.39
   ATP + L-homoserine => ADP + H+ + O-phosphonato-L-homoserine(2-)  (cytoplasm)
   Genes: 626939.3.640_6.peg
   Rhea 13988; KEGG R01771; MetaNetX MNXR100737

10. Threonine Synthase, EC 4.2.3.1
   H2O + O-phosphonato-L-homoserine(2-) => phosphate + L-threonine  (cytoplasm)
   Genes: 626939.3.1617.peg
   KEGG R01466; MetaNetX MNXR104846

11. L-Threonine Deaminase, EC 4.3.1.19
   L-threonine => 2-Oxobutanoate + Ammonium  (cytoplasm)
   Genes: 626939.3.1387_1.peg or 626939.3.1604_1.peg
   KEGG R00996; MetaNetX MNXR104714

12. 3-Phospho-D-glycerateNAD+ 2-oxidoreductase, EC 1.1.1.95
   3-Phospho-D-glycerate + NAD+ <=> 3-phosphonatooxypyruvate(3-) + H+ + NADH  (cytoplasm)
   Genes: 626939.3.1116.peg or 626939.3.1436.peg
   MetaNetX MNXR4184

13. Phosphoserine Transaminase, EC 2.6.1.52
   3-phosphonatooxypyruvate(3-) + L-glutamate => 2-Oxoglutarate + O-Phospho-L-serine  (cytoplasm)
   Genes: 626939.3.1117_2.peg
   Rhea 14332; KEGG R04173; MetaNetX MNXR103225

Genes: 626939.3.580_2.peg, 626939.3.579.peg, 626939.3.1570.peg, 626939.3.639.peg, 626939.3.640_6.peg, 626939.3.1116.peg, 626939.3.1436.peg, 626939.3.1117_2.peg, 626939.3.1557.peg, 626939.3.1387_1.peg, 626939.3.1604_1.peg, 626939.3.1617.peg

Subsystem: Glycine, serine, alanine, and threonine metabolism